Tricarboxylic acid cycle in Bifidobacterium anseris

Class: Carbohydrate metabolism. Proteins placed by automatic annotation (unreviewed entries).

Sub-pathway: isocitrate from oxaloacetate
Step 1 of 2: citrate synthase (unknown stereospecificity) (EC 2.3.3.16); citrate (Si)-synthase (EC 2.3.3.1). Genes: CGZ88_1595 (A0A2N5IYT8)
  oxaloacetate + acetyl-CoA + H2O = citrate + CoA + H(+) [RHEA:16845]
Step 2 of 2: aconitate hydratase (EC 4.2.1.3); 2-methylisocitrate dehydratase (EC 4.2.1.99). Genes: CGZ88_0149 (A0A2N5J1A6)
  citrate = D-threo-isocitrate [RHEA:10336]
  (2S,3R)-3-hydroxybutane-1,2,3-tricarboxylate = 2-methyl-cis-aconitate + H2O [RHEA:17941]

Sub-pathway: succinate from succinyl-CoA (ligase route)
Step 1 of 1: succinate--CoA ligase (ADP-forming) (EC 6.2.1.5); succinate--CoA ligase (GDP-forming) (EC 6.2.1.4). Genes: sucC (CGZ88_0360, A0A2N5J1W8), sucD (CGZ88_0359, A0A2N5J1X4)
  succinate + ATP + CoA = succinyl-CoA + ADP + phosphate [RHEA:17661]
  GTP + succinate + CoA = succinyl-CoA + GDP + phosphate [RHEA:22120]
